Cell cycle organisation > DNA replication > elongation > DNA-tracking platform
Aquilegia oxysepala, MapMan bin assignment (PLAZA 5.0)

Identifier: 13.2.3.4
Parent bin: Cell cycle organisation > DNA replication > elongation
Child terms with annotated genes: Cell cycle organisation > DNA replication > elongation > DNA-tracking platform > sliding clamp protein (PCNA) (1); Cell cycle organisation > DNA replication > elongation > DNA-tracking platform > PCNA sliding clamp loader complex (6)

Cell cycle organisation > DNA replication > elongation > DNA-tracking platform > sliding clamp protein (PCNA) (1):
Aqoxy1G00741

Cell cycle organisation > DNA replication > elongation > DNA-tracking platform > PCNA sliding clamp loader complex (6):
Aqoxy1G00589, Aqoxy2G00581, Aqoxy5G02375, Aqoxy5G03881, Aqoxy6G00254, Aqoxy7G00414
